EMBL GEMs bacterium A37T11: Lipopolysaccharide Biosynthesis / Recycling
Organism: bacterium A37T11
11 reactions and 11 genes.
The model file names no subsystems; reactions are grouped by the subsystem or pathway that their identifiers have in BiGG, VMH, KEGG or MetaCyc, so a group may be only a fragment of its pathway.

1. 3-deoxy -D-manno-octulosonic -acid 8-phosphate synthase, EC 2.5.1.55
   D-Arabinose 5-phosphate + H2O + Phosphoenolpyruvate => 3-Deoxy-D-manno-octulosonate 8-phosphate + Phosphate  (cytosol)
   Genes: WP_092389249.1

2. 3-deoxy-manno-octulosonate-8-phosphatase, EC 3.1.3.45
   H2O + 3-Deoxy-D-manno-octulosonate 8-phosphate => 3-Deoxy-D-manno-2-octulosonate + Phosphate  (cytosol)
   Genes: WP_092394042.1

3. 3-deoxy-manno-octulosonate cytidylyltransferase, EC 2.7.7.38
   CTP + 3-Deoxy-D-manno-2-octulosonate => CMP-3-deoxy-D-manno-octulosonate + Diphosphate  (cytosol)
   Genes: WP_092394252.1

4. 3-deoxy-D-manno-octulosonic acid transferase, EC 2.4.99.12
   CMP-3-deoxy-D-manno-octulosonate + 2,3,2'3'-Tetrakis(beta-hydroxymyristoyl)-D-glucosaminyl-1,6-beta-D-glucosamine 1,4'-bisphosphate => CMP + H+ + KDO-lipid IV(A)  (cytosol)
   Genes: WP_092389834.1

5. 3-deoxy-D-manno-octulosonic acid transferase, EC 2.4.99.13
   CMP-3-deoxy-D-manno-octulosonate + KDO-lipid IV(A) => CMP + H+ + KDO(2)-lipid IV(A)  (cytosol)
   Genes: WP_092389834.1

6. UDP-N-acetylglucosamine acyltransferase, EC 2.3.1.129
   (R)-3-Hydroxytetradecanoyl-[acyl-carrier protein] + UDP-N-acetyl-D-glucosamine <=> Acyl carrier protein + UDP-3-O-(3-hydroxytetradecanoyl)-N-acetylglucosamine  (cytosol)
   Genes: WP_092390832.1 or (WP_079717265.1 and WP_092390832.1)

7. UDP-3-O-acetylglucosamine deacetylase, EC 3.5.1.108
   H2O + UDP-3-O-(3-hydroxytetradecanoyl)-N-acetylglucosamine => Acetate + UDP-3-O-(3-hydroxytetradecanoyl)-D-glucosamine  (cytosol)
   Genes: WP_092390831.1

8. UDP-3-O-(3-hydroxymyristoyl)glucosamine acyltransferase, EC 2.3.1.191
   (R)-3-Hydroxytetradecanoyl-[acyl-carrier protein] + UDP-3-O-(3-hydroxytetradecanoyl)-D-glucosamine => Acyl carrier protein + H+ + UDP-2,3-bis(3-hydroxytetradecanoyl)glucosamine  (cytosol)
   Genes: WP_092390830.1

9. Lipid A disaccaride synthase, EC 2.4.1.182
   2,3-Bis(3-hydroxytetradecanoyl)-beta-D-glucosaminyl 1-phosphate + UDP-2,3-bis(3-hydroxytetradecanoyl)glucosamine => H+ + Lipid A Disaccharide + UDP  (cytosol)
   Genes: WP_092391362.1

10. Tetraacyldisaccharide 4'kinase, EC 2.7.1.130
   ATP + Lipid A Disaccharide => ADP + H+ + 2,3,2'3'-Tetrakis(beta-hydroxymyristoyl)-D-glucosaminyl-1,6-beta-D-glucosamine 1,4'-bisphosphate  (cytosol)
   Genes: WP_092390674.1

11. UDP-sugar hydrolase, EC 3.6.1.54
   H2O + UDP-2,3-bis(3-hydroxytetradecanoyl)glucosamine => 2 H+ + 2,3-Bis(3-hydroxytetradecanoyl)-beta-D-glucosaminyl 1-phosphate + UMP  (cytosol)
   Genes: WP_092387930.1

Genes: WP_092394252.1, WP_092394042.1, WP_092389249.1, WP_092391362.1, WP_092389834.1, WP_092390674.1, WP_092390830.1, WP_092390832.1, WP_079717265.1, WP_092390831.1, WP_092387930.1